UDP-N-acetyl-alpha-D-glucosamine biosynthesis in Saccharopolyspora rectivirgula

Class: Nucleotide-sugar biosynthesis. Proteins placed by automatic annotation (unreviewed entries).

Sub-pathway: UDP-N-acetyl-alpha-D-glucosamine from N-acetyl-alpha-D-glucosamine 1-phosphate
Step 1 of 1: UDP-N-acetylglucosamine diphosphorylase (EC 2.7.7.23); glucosamine-1-phosphate N-acetyltransferase (EC 2.3.1.157). Genes: glmU (GU90_04150, A0A073B276)
  N-acetyl-alpha-D-glucosamine 1-phosphate + UTP + H(+) = UDP-N-acetyl-alpha-D-glucosamine + diphosphate [RHEA:13509]
  alpha-D-glucosamine 1-phosphate + acetyl-CoA = N-acetyl-alpha-D-glucosamine 1-phosphate + CoA + H(+) [RHEA:13725]
